A KEGG organism pathway
Organism: Sutcliffiella cohnii (Prokaryotes > Bacteria > Bacilli > Sutcliffiella)
The steps and any description are KEGG's general ones. This genome's genes are matched to them by orthology.
Only part of this genome's gene assignments is listed here.

Reactions
  D-Ribose 5-phosphate + D-Glyceraldehyde 3-phosphate + L-Glutamine => Pyridoxal phosphate. D-Ribose 5-phosphate + D-Glyceraldehyde 3-phosphate + L-Glutamine <=> Pyridoxal phosphate + L-Glutamate + 3 H2O + Orthophosphate (R10089, EC 4.3.3.6). Catalysed by pyridoxal 5'-phosphate synthase pdxS subunit: BC6307_23070.
  O-Phospho-4-hydroxy-L-threonine => 4-Hydroxy-L-threonine. O-Phospho-4-hydroxy-L-threonine + H2O <=> 4-Hydroxy-L-threonine + Orthophosphate (R05086, EC 4.2.3.1). Catalysed by threonine synthase: BC6307_02235.

The pathway described above: Vitamin B6 metabolism - Sutcliffiella cohnii
KEGG pathway bcoh00750
Class: Metabolism > Metabolism of cofactors and vitamins
